UMP biosynthesis via de novo pathway in Drymodes brunneopygia

Class: Pyrimidine metabolism. Proteins placed by automatic annotation (unreviewed entries).

Sub-pathway: orotate from (S)-dihydroorotate (quinone route)
Step 1 of 1: dihydroorotate dehydrogenase (quinone) (EC 1.3.5.2). Genes: Dhodh (DRYBRU_R09526, A0A7L3KWM2)
  (S)-dihydroorotate + a quinone = orotate + a quinol [RHEA:30187]

Sub-pathway: UMP from orotate
Step 2 of 2: orotidine-5'-phosphate decarboxylase (EC 4.1.1.23); orotate phosphoribosyltransferase (EC 2.4.2.10). Genes: Umps (DRYBRU_R05357, A0A7L3KW56)
  orotidine 5'-phosphate + H(+) = UMP + CO2 [RHEA:11596]
  orotidine 5'-phosphate + diphosphate = orotate + 5-phospho-alpha-D-ribose 1-diphosphate [RHEA:10380]
